Aminoacyl-tRNA biosynthesis - Lysinibacillus sphaericus
KEGG pathway lsp00970
Organism: Lysinibacillus sphaericus (Prokaryotes > Bacteria > Bacilli > Lysinibacillus)
Genes are placed on KEGG's reference pathway by orthology. The organism may not use every step.
Class: Genetic Information Processing > Translation

## Reactions
  L-Tyrosine => L-Tyrosyl-tRNA(Tyr). ATP + L-Tyrosine + tRNA(Tyr) <=> AMP + Diphosphate + L-Tyrosyl-tRNA(Tyr) (R02918, EC 6.1.1.1). Catalysed by tyrosyl-tRNA synthetase: Bsph_3621, Bsph_4189.
  L-Alanine => L-Alanyl-tRNA. ATP + L-Alanine + tRNA(Ala) <=> AMP + Diphosphate + L-Alanyl-tRNA (R03038, EC 6.1.1.7). Catalysed by alanyl-tRNA synthetase: Bsph_0681, Bsph_3873.
  L-Arginine => L-Arginyl-tRNA(Arg). ATP + L-Arginine + tRNA(Arg) <=> AMP + Diphosphate + L-Arginyl-tRNA(Arg) (R03646, EC 6.1.1.19). Catalysed by arginyl-tRNA synthetase: Bsph_0961, Bsph_2836.
  L-Asparaginyl-tRNA(Asn) => L-Aspartyl-tRNA(Asn). L-Asparaginyl-tRNA(Asn) + L-Glutamate + Orthophosphate + ADP <=> L-Aspartyl-tRNA(Asn) + L-Glutamine + ATP + H2O (R04212, EC 6.3.5.6). Catalysed by aspartyl-tRNA(Asn)/glutamyl-tRNA(Gln) amidotransferase subunit A: Bsph_0229, Bsph_0750; aspartyl-tRNA(Asn)/glutamyl-tRNA(Gln) amidotransferase subunit B: Bsph_0230; aspartyl-tRNA(Asn)/glutamyl-tRNA(Gln) amidotransferase subunit C: Bsph_0228.
  L-Cysteine => L-Cysteinyl-tRNA(Cys). ATP + L-Cysteine + tRNA(Cys) <=> AMP + Diphosphate + L-Cysteinyl-tRNA(Cys) (R03650, EC 6.1.1.16). Catalysed by cysteinyl-tRNA synthetase: Bsph_4642.
  L-Glutamate => L-Glutamyl-tRNA(Gln). ATP + L-Glutamate + tRNA(Gln) <=> AMP + Diphosphate + L-Glutamyl-tRNA(Gln) (R03651, EC 6.1.1.24). Catalysed by nondiscriminating glutamyl-tRNA synthetase: Bsph_4644.
  Glutaminyl-tRNA => L-Glutamyl-tRNA(Gln). Glutaminyl-tRNA + L-Glutamate + Orthophosphate + ADP <=> L-Glutamyl-tRNA(Gln) + L-Glutamine + ATP + H2O (R03905, EC 6.3.5.7). Catalysed by aspartyl-tRNA(Asn)/glutamyl-tRNA(Gln) amidotransferase subunit A: Bsph_0229, Bsph_0750; aspartyl-tRNA(Asn)/glutamyl-tRNA(Gln) amidotransferase subunit B: Bsph_0230; aspartyl-tRNA(Asn)/glutamyl-tRNA(Gln) amidotransferase subunit C: Bsph_0228.
  Glycine => Glycyl-tRNA(Gly). ATP + Glycine + tRNA(Gly) <=> AMP + Diphosphate + Glycyl-tRNA(Gly) (R03654, EC 6.1.1.14). Catalysed by glycyl-tRNA synthetase: Bsph_3706.
  L-Histidine => L-Histidyl-tRNA(His). ATP + L-Histidine + tRNA(His) <=> AMP + Diphosphate + L-Histidyl-tRNA(His) (R03655, EC 6.1.1.21). Catalysed by histidyl-tRNA synthetase: Bsph_3902.
  L-Isoleucine => L-Isoleucyl-tRNA(Ile). ATP + L-Isoleucine + tRNA(Ile) <=> AMP + Diphosphate + L-Isoleucyl-tRNA(Ile) (R03656, EC 6.1.1.5). Catalysed by isoleucyl-tRNA synthetase: Bsph_1451.
  L-Leucine => L-Leucyl-tRNA. ATP + L-Leucine + tRNA(Leu) <=> AMP + Diphosphate + L-Leucyl-tRNA (R03657, EC 6.1.1.4). Catalysed by leucyl-tRNA synthetase: Bsph_4241.
  L-Lysine => L-Lysyl-tRNA. ATP + L-Lysine + tRNA(Lys) <=> AMP + Diphosphate + L-Lysyl-tRNA (R03658, EC 6.1.1.6). Catalysed by lysyl-tRNA synthetase, class II: Bsph_0101.
  L-Methionine => L-Methionyl-tRNA. ATP + L-Methionine + tRNA(Met) <=> AMP + Diphosphate + L-Methionyl-tRNA (R03659, EC 6.1.1.10). Catalysed by methionyl-tRNA synthetase: Bsph_0058, Bsph_4428.
  L-Methionyl-tRNA + 10-Formyltetrahydrofolate <=> Tetrahydrofolate + N-Formylmethionyl-tRNA (R03940, EC 2.1.2.9). Catalysed by methionyl-tRNA formyltransferase: Bsph_1489.
  L-Phenylalanine => L-Phenylalanyl-tRNA(Phe). ATP + L-Phenylalanine + tRNA(Phe) <=> AMP + Diphosphate + L-Phenylalanyl-tRNA(Phe) (R03660, EC 6.1.1.20). Catalysed by phenylalanyl-tRNA synthetase alpha chain: Bsph_4073; phenylalanyl-tRNA synthetase beta chain: Bsph_4072.
  L-Proline => L-Prolyl-tRNA(Pro). ATP + L-Proline + tRNA(Pro) <=> AMP + Diphosphate + L-Prolyl-tRNA(Pro) (R03661, EC 6.1.1.15). Catalysed by prolyl-tRNA synthetase: Bsph_1592, Bsph_2861.
  L-Serine => L-Seryl-tRNA(Ser). ATP + L-Serine + tRNA(Ser) <=> AMP + Diphosphate + L-Seryl-tRNA(Ser) (R03662, EC 6.1.1.11). Catalysed by seryl-tRNA synthetase: Bsph_0023.
  L-Threonine => L-Threonyl-tRNA(Thr). ATP + L-Threonine + tRNA(Thr) <=> AMP + Diphosphate + L-Threonyl-tRNA(Thr) (R03663, EC 6.1.1.3). Catalysed by threonyl-tRNA synthetase: Bsph_2676, Bsph_4102.
  L-Tryptophan => L-Tryptophanyl-tRNA(Trp). ATP + L-Tryptophan + tRNA(Trp) <=> AMP + Diphosphate + L-Tryptophanyl-tRNA(Trp) (R03664, EC 6.1.1.2). Catalysed by tryptophanyl-tRNA synthetase: Bsph_1215.
  L-Valine => L-Valyl-tRNA(Val). ATP + L-Valine + tRNA(Val) <=> AMP + Diphosphate + L-Valyl-tRNA(Val) (R03665, EC 6.1.1.9). Catalysed by valyl-tRNA synthetase: Bsph_3964.
  L-Aspartate => L-Aspartyl-tRNA(Asp). tRNA(Asp) + L-Aspartate + ATP <=> L-Aspartyl-tRNA(Asp) + Diphosphate + AMP (R05577, EC 6.1.1.12). Catalysed by aspartyl-tRNA synthetase: Bsph_3901.
  L-Glutamate => L-Glutamyl-tRNA(Glu). tRNA(Glu) + L-Glutamate + ATP <=> L-Glutamyl-tRNA(Glu) + Diphosphate + AMP (R05578, EC 6.1.1.24). Catalysed by nondiscriminating glutamyl-tRNA synthetase: Bsph_4644.
  L-Serine => L-Seryl-tRNA(Sec). ATP + L-Serine + tRNA(Sec) <=> AMP + Diphosphate + L-Seryl-tRNA(Sec) (R08218, EC 6.1.1.11). Catalysed by seryl-tRNA synthetase: Bsph_0023.

## Other genes on the map
  Bsph_tRNA2: tRNA-Ala [K14218]
  Bsph_tRNA37: tRNA-Ala [K14218]
  Bsph_tRNA4: tRNA-Ala [K14218]
  Bsph_tRNA45: tRNA-Ala [K14218]
  Bsph_tRNA6: tRNA-Ala [K14218]
  Bsph_tRNA69: tRNA-Ala [K14218]
  Bsph_tRNA8: tRNA-Ala [K14218]
  Bsph_tRNA26: tRNA-Arg [K14219]
  Bsph_tRNA35: tRNA-Arg [K14219]
  Bsph_tRNA67: tRNA-Arg [K14219]
  Bsph_tRNA81: tRNA-Arg [K14219]
  Bsph_tRNA10: tRNA-Asn [K14220]
  Bsph_tRNA42: tRNA-Asn [K14220]
  Bsph_tRNA46: tRNA-Asn [K14220]
  Bsph_tRNA52: tRNA-Asn [K14220]
  Bsph_tRNA58: tRNA-Asn [K14220]
  Bsph_tRNA78: tRNA-Asn [K14220]
  Bsph_tRNA15: tRNA-Asp [K14221]
  Bsph_tRNA28: tRNA-Asp [K14221]
  Bsph_tRNA54: tRNA-Asp [K14221]
  Bsph_tRNA74: tRNA-Asp [K14221]
  Bsph_tRNA9: tRNA-Asp [K14221]
  Bsph_tRNA24: tRNA-Cys [K14222]
  Bsph_tRNA22: tRNA-Gln [K14223]
  Bsph_tRNA33: tRNA-Gln [K14223]
  Bsph_tRNA50: tRNA-Gln [K14223]
  Bsph_tRNA12: tRNA-Glu [K14224]
  Bsph_tRNA43: tRNA-Glu [K14224]
  Bsph_tRNA47: tRNA-Glu [K14224]
  Bsph_tRNA53: tRNA-Glu [K14224]
  Bsph_tRNA60: tRNA-Glu [K14224]
  Bsph_tRNA80: tRNA-Glu [K14224]
  Bsph_tRNA84: tRNA-Glu [K14224]
  Bsph_tRNA23: tRNA-Gly [K14225]
  Bsph_tRNA40: tRNA-Gly [K14225]
  Bsph_tRNA56: tRNA-Gly [K14225]
  Bsph_tRNA65: tRNA-Gly [K14225]
  Bsph_tRNA76: tRNA-Gly [K14225]
  Bsph_tRNA82: tRNA-Gly [K14225]
  Bsph_tRNA20: tRNA-His [K14226]
  Bsph_tRNA21: tRNA-His [K14226]
  Bsph_tRNA32: tRNA-His [K14226]
  Bsph_tRNA1: tRNA-Ile [K14227]
  Bsph_tRNA3: tRNA-Ile [K14227]
  Bsph_tRNA41: tRNA-Ile [K14227]
  Bsph_tRNA44: tRNA-Ile [K14227]
  Bsph_tRNA5: tRNA-Ile [K14227]
  Bsph_tRNA57: tRNA-Ile [K14227]
  Bsph_tRNA7: tRNA-Ile [K14227]
  Bsph_tRNA77: tRNA-Ile [K14227]
  Bsph_tRNA25: tRNA-Leu [K14228]
  Bsph_tRNA64: tRNA-Leu [K14228]
  Bsph_tRNA66: tRNA-Leu [K14228]
  Bsph_tRNA34: tRNA-Lys [K14229]
  Bsph_tRNA51: tRNA-Lys [K14229]
  Bsph_tRNA63: tRNA-Lys [K14229]
  Bsph_tRNA14: tRNA-Met [K14230]
  Bsph_tRNA70: tRNA-Met [K14230]
  Bsph_tRNA71: tRNA-Met [K14230]
  Bsph_tRNA73: tRNA-Met [K14230]
  Bsph_tRNA83: tRNA-Met [K14230]
  Bsph_tRNA16: tRNA-Phe [K14231]
  Bsph_tRNA39: tRNA-Phe [K14231]
  Bsph_tRNA55: tRNA-Phe [K14231]
  Bsph_tRNA75: tRNA-Phe [K14231]
  Bsph_tRNA36: tRNA-Pro [K14232]
  Bsph_tRNA68: tRNA-Pro [K14232]
  Bsph_tRNA11: tRNA-Ser [K14233]
  Bsph_tRNA38: tRNA-Ser [K14233]
  Bsph_tRNA59: tRNA-Ser [K14233]
  Bsph_tRNA72: tRNA-Ser [K14233]
  Bsph_tRNA79: tRNA-Ser [K14233]
  Bsph_tRNA85: tRNA-Ser [K14233]
  Bsph_tRNA17: tRNA-Thr [K14234]
  Bsph_tRNA29: tRNA-Thr [K14234]
  Bsph_tRNA62: tRNA-Thr [K14234]
  Bsph_tRNA19: tRNA-Trp [K14235]
  Bsph_tRNA31: tRNA-Trp [K14235]
  Bsph_tRNA18: tRNA-Tyr [K14236]
  Bsph_tRNA30: tRNA-Tyr [K14236]
  Bsph_tRNA49: tRNA-Tyr [K14236]
  Bsph_tRNA13: tRNA-Val [K14237]
  Bsph_tRNA27: tRNA-Val [K14237]
  Bsph_tRNA48: tRNA-Val [K14237]
  Bsph_tRNA61: tRNA-Val [K14237]
